Pathway: Aminoacyl-tRNA biosynthesis - Zymomonas mobilis subsp. mobilis CP4 = NRRL B-14023
KEGG pathway zmi00970
Organism: Zymomonas mobilis subsp. mobilis CP4 = NRRL B-14023 (Prokaryotes > Bacteria > Alphaproteobacteria > Zymomonas)
Genes are placed on KEGG's reference pathway by orthology. The organism may not use every step.
Class: Genetic Information Processing > Translation

## Reactions
- L-Asparaginyl-tRNA(Asn) => L-Aspartyl-tRNA(Asn). L-Asparaginyl-tRNA(Asn) + L-Glutamate + Orthophosphate + ADP <=> L-Aspartyl-tRNA(Asn) + L-Glutamine + ATP + H2O (R04212, EC 6.3.5.6). Catalysed by aspartyl-tRNA(Asn)/glutamyl-tRNA(Gln) amidotransferase subunit A: ZCP4_0521; aspartyl-tRNA(Asn)/glutamyl-tRNA(Gln) amidotransferase subunit B: ZCP4_0522; aspartyl-tRNA(Asn)/glutamyl-tRNA(Gln) amidotransferase subunit C: ZCP4_0520.
- Glutaminyl-tRNA => L-Glutamyl-tRNA(Gln). Glutaminyl-tRNA + L-Glutamate + Orthophosphate + ADP <=> L-Glutamyl-tRNA(Gln) + L-Glutamine + ATP + H2O (R03905, EC 6.3.5.7). Catalysed by aspartyl-tRNA(Asn)/glutamyl-tRNA(Gln) amidotransferase subunit A: ZCP4_0521; aspartyl-tRNA(Asn)/glutamyl-tRNA(Gln) amidotransferase subunit B: ZCP4_0522; aspartyl-tRNA(Asn)/glutamyl-tRNA(Gln) amidotransferase subunit C: ZCP4_0520.
- L-Glutamate => L-Glutamyl-tRNA(Glu). tRNA(Glu) + L-Glutamate + ATP <=> L-Glutamyl-tRNA(Glu) + Diphosphate + AMP (R05578, EC 6.1.1.17). Catalysed by glutamyl-tRNA synthetase: ZCP4_0415, ZCP4_1243.

## Other genes on the map
- ZCP4_1319: tRNA-Ala [K14218]
- ZCP4_1381: tRNA-Ala [K14218]
- ZCP4_1396: tRNA-Ala [K14218]
- ZCP4_1577: tRNA-Ala [K14218]
- ZCP4_0282: tRNA-Arg [K14219]
- ZCP4_0408: tRNA-Arg [K14219]
- ZCP4_0597: tRNA-Arg [K14219]
- ZCP4_1301: tRNA-Arg [K14219]
- ZCP4_0013: tRNA-Asn [K14220]
- ZCP4_0828: tRNA-Asp [K14221]
- ZCP4_1113: tRNA-Cys [K14222]
- ZCP4_0371: tRNA-Gln [K14223]
- ZCP4_0373: tRNA-Gln [K14223]
- ZCP4_0870: tRNA-Gln [K14223]
- ZCP4_0104: tRNA-Glu [K14224]
- ZCP4_1059: tRNA-Glu [K14224]
- ZCP4_0146: tRNA-Gly [K14225]
- ZCP4_0340: tRNA-Gly [K14225]
- ZCP4_1294: tRNA-Gly [K14225]
- ZCP4_0124: tRNA-His [K14226]
- ZCP4_1318: tRNA-Ile [K14227]
- ZCP4_1576: tRNA-Ile [K14227]
- ZCP4_0208: tRNA-Leu [K14228]
- ZCP4_0215: tRNA-Leu [K14228]
- ZCP4_0369: tRNA-Leu [K14228]
- ZCP4_0709: tRNA-Leu [K14228]
- ZCP4_1514: tRNA-Lys [K14229]
- ZCP4_1596: tRNA-Lys [K14229]
- ZCP4_0126: tRNA-Met [K14230]
- ZCP4_0223: tRNA-Met [K14230]
- ZCP4_1322: tRNA-Met [K14230]
- ZCP4_1580: tRNA-Met [K14230]
- ZCP4_0308: tRNA-Phe [K14231]
- ZCP4_0944: tRNA-Pro [K14232]
- ZCP4_1285: tRNA-Pro [K14232]
- ZCP4_1685: tRNA-Pro [K14232]
- ZCP4_0554: tRNA-Ser [K14233]
- ZCP4_0738: tRNA-Ser [K14233]
- ZCP4_0794: tRNA-Ser [K14233]
- ZCP4_1660: tRNA-Ser [K14233]
- ZCP4_0285: tRNA-Thr [K14234]
- ZCP4_0418: tRNA-Thr [K14234]
- ZCP4_1752: tRNA-Thr [K14234]
- ZCP4_0574: tRNA-Trp [K14235]
- ZCP4_1015: tRNA-Tyr [K14236]
- ZCP4_0599: tRNA-Val [K14237]
- ZCP4_0896: tRNA-Val [K14237]
- ZCP4_1756: tRNA-Val [K14237]
